Nitrotoluene degradation in Acinetobacter dispersus
Subsystem of 70348.3 (emmamglass/ProbioticsAndWomensHealth), a genome-scale metabolic model of Acinetobacter dispersus. It holds 4 reactions and 5 genes.
The model file names no subsystems; reactions are grouped by the subsystem or pathway that their identifiers have in BiGG, VMH, KEGG or MetaCyc, so a group may be only a fragment of its pathway.
Identifiers like agu:AS4_31350 are KEGG genes, often of other species, which seem to stand in for this genome's matching genes.

reaction | equation | compartment | EC | gene rule | PMID
rxn07826_c: acetyl-CoA:2,4-diamino-6-nitrotoluene N-acetyltransferase | 2,4-Diamino-6-nitrotoluene + Acetyl-CoA => 4-Acetamido-2-amino-6-nitrotoluene + CoA | cytosol | 2.3.1.5 | agu:AS4_31350 | -
rxn07804_c: rxn07804 | Trinitrotoluene + 2 NADPH + 2 H+ <=> 4-Hydroxylamino-2,6-dinitrotoluene + H2O + 2 NADP | cytosol | 1.-.-.- | ads:FPL17_02065 or mgk:FSB76_13010 or ads:FPL17_07650 or har:HEAR1430 | -
rxn07807_c: rxn07807 | 2 NADH + 2 H+ + Trinitrotoluene <=> H2O + 2 NAD + 4-Hydroxylamino-2,6-dinitrotoluene | cytosol | 1.-.-.- | ads:FPL17_02065 or mgk:FSB76_13010 or ads:FPL17_07650 or har:HEAR1430 | -
rxn07832_c: rxn07832 | 2 NADH + 2 H+ + Trinitrotoluene <=> 2-Hydroxylamino-4,6-dinitrotoluene + H2O + 2 NAD | cytosol | 1.-.-.- | ads:FPL17_02065 or mgk:FSB76_13010 or ads:FPL17_07650 or har:HEAR1430 | -